AMP biosynthesis via salvage pathway in Acinetobacter gyllenbergii CIP 110306 = MTCC 11365

Class: Purine metabolism. Proteins placed by automatic annotation (unreviewed entries).

Sub-pathway: AMP from ADP
Step 1 of 1: adenylate kinase (EC 2.7.4.3). Genes: adk (F957_01119, A0A829HMM9)
  AMP + ATP = 2 ADP [RHEA:12973]
